(R)-mevalonate biosynthesis in Xylaria multiplex

Class: Metabolic intermediate biosynthesis. Proteins placed by automatic annotation (unreviewed entries).

Sub-pathway: (R)-mevalonate from acetyl-CoA
Step 3 of 3: hydroxymethylglutaryl-CoA reductase (NADPH) (EC 1.1.1.34). Genes: GQX73_g3612 (A0A7C8MWM5)
  (R)-mevalonate + 2 NADP(+) + CoA = (3S)-3-hydroxy-3-methylglutaryl-CoA + 2 NADPH + 2 H(+) [RHEA:15989]
